Organism: Leptotrombidium deliense. Proteins placed by automatic annotation (unreviewed entries).

Sub-pathway: pyruvate from L-alanine
Step 1 of 1: alanine transaminase (EC 2.6.1.2). Genes: B4U80_03380 (A0A443SES0)
  L-alanine + 2-oxoglutarate = pyruvate + L-glutamate [RHEA:19453]

Pathway: L-alanine degradation via transaminase pathway (amino-acid degradation) in Leptotrombidium deliense.
